Organism: Plasticicumulans lactativorans. Proteins placed by automatic annotation (unreviewed entries).

Sub-pathway: pyridoxal 5'-phosphate from pyridoxine 5'-phosphate
Step 1 of 1: pyridoxal 5'-phosphate synthase (EC 1.4.3.5). Genes: pdxH (EV699_103215, A0A4R2LJ36)
  pyridoxine 5'-phosphate + O2 = pyridoxal 5'-phosphate + H2O2 [RHEA:15149]
  pyridoxamine 5'-phosphate + O2 + H2O = pyridoxal 5'-phosphate + H2O2 + NH4(+) [RHEA:15817]

Pathway: pyridoxal 5'-phosphate salvage (cofactor metabolism) in Plasticicumulans lactativorans.
